Taurine and hypotaurine metabolism - Pyricularia grisea
KEGG pathway pgri00430
Organism: Pyricularia grisea (Eukaryotes > Fungi > Ascomycetes > Sordariomycetes)
Derived from the reference map by orthology, which does not show that the pathway is active here.
Class: Metabolism > Metabolism of other amino acids

Reactions
* Acetyl phosphate <=> Acetate. ATP + Acetate <=> ADP + Acetyl phosphate (R00315, EC 2.7.2.1). Catalysed by acetate kinase: PgNI_03159.
* L-Cysteine => 3-Sulfino-L-alanine. L-Cysteine + Oxygen <=> 3-Sulfino-L-alanine (R00893, EC 1.13.11.20). Catalysed by cysteine dioxygenase: PgNI_01777.
* L-Cysteate => Taurine. L-Cysteate <=> Taurine + CO2 (R01682, EC 4.1.1.15). Catalysed by glutamate decarboxylase: PgNI_05515, PgNI_07075, PgNI_10560.
* L-Glutamate => 2-Oxoglutarate. L-Glutamate + NAD+ + H2O <=> 2-Oxoglutarate + Ammonia + NADH + H+ (R00243, EC 1.4.1.2). Catalysed by glutamate dehydrogenase: PgNI_09472.
* Taurine => 5-L-Glutamyl-taurine. (5-L-Glutamyl)-peptide + Taurine <=> Peptide + 5-L-Glutamyl-taurine (R01687, EC 2.3.2.2). Catalysed by gamma-glutamyltranspeptidase / glutathione hydrolase: PgNI_05311, PgNI_07055, PgNI_01588.
* 3-Sulfino-L-alanine => Hypotaurine. 3-Sulfino-L-alanine <=> Hypotaurine + CO2 (R02466, EC 4.1.1.15). Catalysed by glutamate decarboxylase: PgNI_05515, PgNI_07075, PgNI_10560.
* Hypotaurine => Taurine. Hypotaurine + NADPH + H+ + Oxygen <=> Taurine + NADP+ + H2O (R12959, EC 1.8.1.-). Catalysed by dimethylaniline monooxygenase (N-oxide forming) / hypotaurine monooxygenase: PgNI_02341.

Compounds on the reference map, across all species
Pyruvate; Acetyl-CoA; L-Glutamate; 2-Oxoglutarate; Acetate; L-Alanine; Acetaldehyde; Sulfite; L-Cysteine; Acetyl phosphate; Taurine; L-Cysteate; Hypotaurine; Sulfoacetaldehyde; 3-Sulfino-L-alanine; Cysteamine; Taurocyamine; N-Phosphotaurocyamine; Taurocholate; 2-Hydroxyethanesulfonate; 5-L-Glutamyl-taurine; Aminoacetaldehyde; Sulfoacetate; Sulfoacetyl-CoA

Related pathways
* Cysteine and methionine metabolism; Cyanoamino acid metabolism; Glutathione metabolism; Pyruvate metabolism; Sulfur metabolism
